tetrahydrofolate salvage from 5,10-methenyltetrahydrofolate

Organism: Brassica rapa FPsc
Source: Brapa_fpscCyc enzyme list, placed on PMN pathways by enzyme name (computationally predicted pathway/genome database)

Steps:
1. a 5,10-methenyltetrahydrofolate + H2O <=> an N10-formyltetrahydrofolate + H+ (EC 3.5.4.9; METHENYLTHFCYCLOHYDRO-RXN)
   enzyme: methenyltetrahydrofolate cyclohydrolase, encoded by Brara.D02353, Brara.I00037, Brara.C02784, Brara.E02858, Brara.C03407
2. an N10-formyltetrahydrofolate + N1-(5-phospho-β-D-ribosyl)glycinamide => a tetrahydrofolate + N2-formyl-N1-(5-phospho-β-D-ribosyl)glycinamide + H+ (EC 2.1.2.2; GART-RXN)
   enzyme: phosphoribosylglycinamide formyltransferase, encoded by Brara.I02733

Genes (6): Brara.D02353, Brara.I00037, Brara.C02784, Brara.E02858, Brara.C03407, Brara.I02733

Identifier: PWY-6613
Synonyms: folic acid salvage; folate salvage; THF salvage
Pathway class: Folate Biosynthesis
Linked pathways: 5,6,7,8-tetrahydrofolate -> folate polyglutamylation
Evidence in the reference record: experimental

Summary (from the reference record of this pathway):
General Background

Tetrahydrofolate (vitamin B9) and its derivatives, commonly termed folates, are essential cofactors that facilitate the transfer of one-carbon units from donor molecules into important biosynthetic pathways leading to methionine, purine, and pyrimidine biosynthesis. Folates also mediate the interconversion of serine and glycine, play a role in histidine catabolism [PMID 11001804], and in plants are also involved in photorespiration, amino acid metabolism and chloroplastic protein biosynthesis [PMID 11960743] [PMID 12644692].

Folates are abundant in green leaves, and folic acid was initially isolated from a large amount (four tons) of spinach leaves. The name folate is derived from the Latin folium (leaf) [PMID 3067148].

Folates are modified by the addition of glutamate moieties conjugated one to another via a series of γ-glutamyl links to form an oligo-γ-glutamyl tail. The polyglutamylated forms are usually preferred by the enzymes that use folates since the turnover rate of those compounds is markedly increased [PMID 9190084]. In addition, in eukaryotic cells the glutamylated forms of folate facilitate the retention of the vitamin within the cell and its subcellular compartments [PMID 1916088].

tetrahydropteroyl mono-L-glutamate (H4PteGlu1) is merely the parent structure of this large family of coenzymes. Members of the family differ in the oxidation state of the pteridine ring, the character of the one-carbon substituent at the N5 and N10 positions (see folate transformations I), and the number of conjugated glutamate residues (see folate polyglutamylation).

About This Pathway

While plants and many microorganisms can synthesize folate coenzymes by the de novo synthesis pathway (see superpathway of tetrahydrofolate biosynthesis), many of them are also capable of salvaging folate from different varieties, such as the 5,10-methenyl form, or the 5- or 10-formyl forms. This pathway describes the conversion of pre-existing 5,10-methylene-tetrahydrofolate and N10-formyl-tetrahydrofolate to tetrahydrofolate.

As vertebrates are not able to synthesize folate in vivo, they are absolutely dependent on nutritional sources, making folate a vitamin. Food folates exist mainly as the polyglutamylated forms N5-methyl-tetrahydrofolate and N10-formyl-tetrahydrofolate (formyl-H4PteGlun) [PMID 405403]. The polyglutamyl folates are first hydrolyzed to monoglutamate forms by γ-glutamyl hydrolase, and subsequently metabolized into N5-methyl-tetrahydropteroyl mono-L-glutamate. More about that process is found at the pathway glutamate removal from folates.

Insufficient supply of the vitamin in vertebrates leads to anemia in adults, and has been shown to cause neural tube malformation in human embryos [PMID 11744531]. In addition, folate defficiency has been linked to a number of other birth defects, several types of cancer, dementia, affective disorders, Down's syndrom, and serious conditions affecting pregnancy outcome (for a review, see [PMID 11001804]).
